# Cobalamin transport and metabolism - Deinococcus maricopensis
KEGG pathway dmr04980
Organism: Deinococcus maricopensis (Prokaryotes > Bacteria > Deinococcota > Deinococcus)
Projected from a reference pathway through KEGG orthologs, so not all of it need apply to this organism.
Class: Organismal Systems > Digestive system

Interactions and regulation (reference wiring, genes placed by orthology):
* Key: -> activation, -| inhibition, => induced expression, =| repressed expression, --- binding, -+- dissociation, ..> indirect effect, -/- lost interaction, ... state change.
* Deima_1679 [MMAB] -> Cob(II)alamin (binding/association)
* Cobamide coenzyme -> Deima_2038 [MUT]
* Cobamide coenzyme --- Deima_2036 [MMAA]/Deima_1336 [MMAA]
* Deima_2036 [MMAA]/Deima_1336 [MMAA] --- Deima_2038 [MUT]

Genes:
* Deima_1679: ATP/cobalamin adenosyltransferase [K00798; EC 2.5.1.17]
* Deima_2036: LAO/AO transport system ATPase [K07588; EC 3.6.5.-]
* Deima_1336: LAO/AO transport system ATPase [K07588; EC 3.6.5.-]
* Deima_2038: methylmalonyl-CoA mutase, large subunit [K01847; EC 5.4.99.2]
* Deima_1939: methionine synthase [K00548; EC 2.1.1.13]
